Pathway: DNA replication - Fusarium falciforme
KEGG pathway ffc03030
Organism: Fusarium falciforme (Eukaryotes > Fungi > Ascomycetes > Sordariomycetes)
Projected from a reference pathway through KEGG orthologs, so not all of it need apply to this organism.
Class: Genetic Information Processing > Replication and repair

## Genes
NCS54_00039000: Ribonuclease H [K03469; EC 3.1.26.4]
NCS54_00708100: Replication protein
NCS54_00079800: Proliferating cell nuclear antigen [K04802]
NCS54_00295700: DNA replication ATP-dependent helicase/nuclease [K10742; EC 5.6.2.3, 3.1.-.-]
NCS54_00662000: Flap endonuclease 1 [K04799; EC 3.1.-.-]
NCS54_01045900: Multifunctional fusion protein [K10747; EC 6.5.1.1, 6.5.1.6, 6.5.1.7]
NCS54_01049200: DNA polymerase [K02320; EC 2.7.7.7]
NCS54_01150500: DNA polymerase alpha subunit
NCS54_00518300: DNA primase [K02684; EC 2.7.7.102]
NCS54_01256100: DNA primase large subunit [K02685]
NCS54_01137400: DNA polymerase [K02327; EC 2.7.7.7]
NCS54_00796700: DNA polymerase delta subunit 3 [K03504]
NCS54_00687400: DNA polymerase epsilon subunit
NCS54_01265300: DNA replication licensing factor MCM3 [K02541; EC 5.6.2.3]
NCS54_00100500: DNA helicase [K02212; EC 5.6.2.3]
NCS54_01149200: DNA replication licensing factor MCM5 [K02209; EC 5.6.2.3]
NCS54_00810100: DNA replication licensing factor MCM6 [K02542; EC 5.6.2.3]
NCS54_00554400: DNA replication licensing factor MCM7 [K02210; EC 5.6.2.3]
NCS54_00256400: Hypothetical protein [K10739]
NCS54_01001400: Hypothetical protein [K10740]
NCS54_00120100: Replication factor
